A KEGG organism pathway
Organism: Pendulispora brunnea (Prokaryotes > Bacteria > Myxococcota > Pendulispora)
The steps and any description are KEGG's general ones. This genome's genes are matched to them by orthology.
Only part of this genome's gene assignments is listed here.

Reactions:
* L-Methionine => S-Adenosyl-L-methionine. Orthophosphate + Diphosphate + S-Adenosyl-L-methionine <=> ATP + L-Methionine + H2O (R00177, EC 2.5.1.6). Catalysed by S-adenosylmethionine synthetase: metK (LZC95_07055).
* cis-beta-D-Glucosyl-2-hydroxycinnamate => cis-2-Hydroxycinnamate. cis-beta-D-Glucosyl-2-hydroxycinnamate + H2O <=> cis-2-Hydroxycinnamate + D-Glucose (R04998, EC 3.2.1.21). Catalysed by beta-glucosidase: LZC95_28570.

Name of this pathway: Biosynthesis of various plant secondary metabolites - Pendulispora brunnea
KEGG pathway pbru00999
Class: Metabolism > Biosynthesis of other secondary metabolites
